EMBL GEMs Martelella endophytica YC6887: Carbohydrates and related molecules
Organism: Martelella endophytica YC6887
10 reactions and 6 genes.
The model file names no subsystems; reactions are grouped by the subsystem or pathway that their identifiers have in BiGG, VMH, KEGG or MetaCyc, so a group may be only a fragment of its pathway.

- H2O + NAD+ + Propanal -> 2 H+ + NADH + Propionate (n-C3:0) in the cytosol. Aldehyde dehydrogenase  propanal  NAD, encoded by WP_045679849.1.
- H2O + NAD+ + Aminoacetaldehyde -> Glycine + H+ + NADH in the cytosol. Aldehyde dehydrogenase  aminoacetaldehyde  NAD, encoded by WP_045679849.1.
- H2O + NAD+ + Hexanal -> 2 H+ + Hexanoate (n-C6:0) + NADH in the cytosol. Aldehyde dehydrogenase  hexanal  NAD (EC 1.2.1.3, 1.2.1.36, 1.2.1.48), encoded by WP_045679849.1.
- L-Arabinose + H+ + NADPH <-> NADP+ + L Arabinitol in the cytosol. Arabinose reductase (EC 1.1.1.2, 1.1.1.21), encoded by WP_045684679.1.
- D Galactarate -> H2O + 5 Dehydro 4 deoxy D glucarate in the cytosol. Galactarate dehydratase (EC 4.2.1.42), encoded by WP_045680681.1.
- 5 Dehydro 4 deoxy D glucarate -> Pyruvate + 2 Hydroxy 3 oxopropanoate in the cytosol. 5 dehydro 4 deoxyglucarate aldolase (EC 4.1.2.20), no gene assigned.
- (R)-Glycerate + NAD+ <-> H+ + NADH + 2 Hydroxy 3 oxopropanoate in the cytosol. 2 hydroxy 3 oxopropionate reductase  NAD (EC 1.1.1, 1.1.1.60), encoded by WP_045680549.1.
- ATP + 2-Inosose -> ADP + Dihydroxyacetone phosphate + 2 H+ + Malonate semialdehyde in the cytosol. Inositol catabolic reactions  lumped, no gene assigned.
- 3 H2O + Alpha L Arabinan -> 3 L-Arabinose in the extracellular space. Alpha N arabinofuranosidase, encoded by WP_045680006.1.
- 2 H2O + Dextrin -> 2 D-Glucose in the cytosol. Maltodextrin glucosidase  dextrin, encoded by WP_045679150.1.

Genes: WP_045679849.1, WP_045684679.1, WP_045680681.1, WP_045680549.1, WP_045680006.1, WP_045679150.1